Translation factors in Salarchaeum japonicum JCM 16327

Genome GCF_020614395.1 (Euryarchaeota); 13 of 21 orthologous groups present.

- SUI1, Translation initiation factor 1 (eIF-1/SUI1) (COG0023): LI334_RS03600 (WP_227261809.1, 95 aa), LI334_RS11785 (WP_145844410.1, 97 aa)
- Efp, Translation elongation factor P (EF-P)/translation initiation factor 5A (eIF-5A) (COG0231): LI334_RS03140 (WP_227261720.1, 126 aa)
- InfA, Translation initiation factor IF-1 (COG0361): LI334_RS02910 (WP_227261675.1, 94 aa), LI334_RS12285 (WP_227261109.1, 95 aa)
- FusA, Translation elongation factor EF-G, a GTPase (COG0480): LI334_RS11435 (WP_227260957.1, 728 aa)
- InfB, Translation initiation factor IF-2, a GTPase (COG0532): LI334_RS02270 (WP_227261553.1, 600 aa)
- SUI2, Translation initiation factor 2, alpha subunit (eIF-2alpha) (COG1093): LI334_RS05410 (WP_227262152.1, 267 aa)
- GCD2, Translation initiation factor 2B subunit, eIF-2B alpha/beta/delta family (COG1184): LI334_RS03535 (WP_227261797.1, 310 aa), LI334_RS04840 (WP_227262042.1, 284 aa), LI334_RS11755 (WP_227261016.1, 402 aa)
- eRF1, Peptide chain release factor 1 (eRF1) (COG1503): LI334_RS01615 (WP_227261426.1, 418 aa), LI334_RS03450 (WP_227261780.1, 295 aa)
- GCD7, Translation initiation factor 2, beta subunit (eIF-2beta)/eIF-5 N-terminal domain (COG1601): LI334_RS05015 (WP_227262077.1, 132 aa)
- TIF6, Translation initiation factor 6 (eIF-6) (COG1976): LI334_RS00825 (WP_227261274.1, 221 aa)
- EFB1, Translation elongation factor EF-1beta (COG2092): LI334_RS08820 (WP_227260239.1, 88 aa)
- TEF1, Translation elongation factor EF-1alpha (GTPase) (COG5256): LI334_RS11420 (WP_227260954.1, 421 aa)
- GCD11, Translation initiation factor 2, gamma subunit (eIF-2gamma, GTPase) (COG5257): LI334_RS01965 (WP_227261495.1, 412 aa)
Not found in this genome: TufA (COG0050), Pth (COG0193), PrfA (COG0216), Tsf (COG0264), InfC (COG0290), PrfB (COG1186), SelB (COG3276), PrfC (COG4108)
